Receptor: BAK1
Organism: Oryza sativa Japonica Group
Protein name: LRR receptor kinase BAK1

Ligands in cell-cell communication lists:
- Os02g0740700: listed by PlantPhoneDB; from orthologs
- Q67VB1: listed by PlantPhoneDB; from orthologs